UMP biosynthesis via salvage pathway in Anaerostipes rhamnosivorans

Class: Pyrimidine metabolism. Proteins placed by automatic annotation (unreviewed entries).

Sub-pathway: UMP from uracil
Step 1 of 1: uracil phosphoribosyltransferase (EC 2.4.2.9). Genes: upp (AR1Y2_2738, A0A4P8IEB7)
  UMP + diphosphate = 5-phospho-alpha-D-ribose 1-diphosphate + uracil [RHEA:13017]
